Gut microbiome atlas model msp_0885: Exchange and demand reactions
Organism: unclassified Roseburia (metagenomic species pangenome msp_0885)
127 reactions.

Boundary reactions, boundary, both ways: Cl-; Cu2+; Mg; Ca2+; H2O; H2; Fe2+; fe3; L-Alanine; L-Arginine; L-Asparagine; L-Aspartate; L-Cysteine; L-Glutamate; L-Glutamine; L-Histidine; L-Isoleucine; L-Leucine; L-Lysine; L-Methionine; L-Phenylalanine; L-Threonine; L-Tryptophan; L-Tyrosine; L-Valine; Glycine; L-Proline; Mn2+; Co2+; Folate; H+; Zn2+; L-Serine.
Boundary reactions, boundary, enters the system: Sulfate; Nitrite; Phosphate; D-Glucose; Adenosine; AMP; Deoxycytidine; D-Ribose; Heme; HYXN; Inosine; LACT; L-Arabinose; Maltose; Niacin; Pyridoxal; Riboflavin; Sucrose; Uracil; Uridine; PAN; D-Fructose; D-Mannose; beta D-Galactose; Starch; Melibiose.
Boundary reactions, boundary, leaves the system: NH3; Biomass; D-Lactate; Ethanol; Formate; L-Lactate; Propionate; CO2; Acetate; Succinate; H2S; Acetaldehyde; Acetoacetate; Fumarate; indol; Isovaleric acid.
Boundary reactions, boundary, closed by default: O2; Amylotriose; BIOT; Cytidine; Cytosine; D-Alanine; Deoxyguanosine; Deoxyinosine; Deoxyuridine; D-Serine; Glycerol; GSH; Guanine; Homocysteine; L-Inositol; Ornithine; PPi; XAN; 5'-Deoxyadenosine; BET; Calomide; Cbl; Citrate; Cys-Gly; Glycolaldehyde; Maltohexaose; Methanol; N-Acetyl-D-glucosamine; PM; Putrescine; Sorbitol; Spermidine; Thiamin; Tyramine; Adenine; Nicotinamide; D-Glutamate; N-Acetyl-D-mannosamine; Siroheme; Selenate; Menaquinone 7; 2-Demethylmenaquinone 8; Menaquinone 8; Ubiquinone-8; Neu5Ac; Nicotinamide ribonucleotide; 1,2-Diacyl-sn-glycerol dioctadecanoyl; Arabinan; Amylose; Melitose; H2O2; Sulfite.